EMBL GEMs Dickeya paradisiaca NCPPB 2511: Glycine and Serine Metabolism
Organism: Dickeya paradisiaca NCPPB 2511
11 reactions and 17 genes.
The model file names no subsystems; reactions are grouped by the subsystem or pathway that their identifiers have in BiGG, VMH, KEGG or MetaCyc, so a group may be only a fragment of its pathway.

1. D-serine dehydrogenase (DSERDHr)
   Nicotinamide adenine dinucleotide phosphate + D-Serine ⇌ 2-Aminomalonate semialdehyde + H+ + Nicotinamide adenine dinucleotide phosphate - reduced  (cytosol)
   Genes: WP_012765501.1

2. L-serine dehydrogenase (LSERDHr), EC 1.1.1.276
   Nicotinamide adenine dinucleotide phosphate + L-Serine ⇌ 2-Aminomalonate semialdehyde + H+ + Nicotinamide adenine dinucleotide phosphate - reduced  (cytosol)
   Genes: WP_012764870.1 or WP_012765501.1

3. Glycerate kinase (GLYCK2), EC 2.7.1.31
   ATP + (R)-Glycerate → D-Glycerate 2-phosphate + ADP + H+  (cytosol)
   Genes: WP_012764474.1

4. Phosphoglycerate dehydrogenase (PGCD), EC 1.1.1.95
   3-Phospho-D-glycerate + Nicotinamide adenine dinucleotide → 3-Phosphohydroxypyruvate + H+ + Nicotinamide adenine dinucleotide - reduced  (cytosol)
   Genes: WP_012764191.1 or WP_015854676.1

5. Phosphoserine transaminase (PSERT), EC 2.6.1.52
   3-Phosphohydroxypyruvate + L-Glutamate → 2-Oxoglutarate + O-Phospho-L-serine  (cytosol)
   Genes: WP_015853936.1

6. Phosphoserine phosphatase (L-serine) (PSP_L), EC 3.1.3.3
   H2O + O-Phospho-L-serine → Phosphate + L-Serine  (cytosol)
   Genes: WP_012763967.1 or WP_015854605.1 or WP_015855127.1

7. Glycine hydroxymethyltransferase, reversible (GHMT2r), EC 2.1.2.1
   L-Serine + 5,6,7,8-Tetrahydrofolate ⇌ Glycine + H2O + 5,10-Methylenetetrahydrofolate  (cytosol)
   Genes: WP_015854444.1

8. Glycine C-acetyltransferase (GLYAT), EC 2.3.1.37
   Acetyl-CoA + Glycine ⇌ L-2-Amino-3-oxobutanoate + Coenzyme A  (cytosol)
   Genes: WP_012763815.1

9. L-serine deaminase (SERD_L), EC 4.3.1.19
   L-Serine → Ammonium + Pyruvate  (cytosol)
   Genes: WP_012764256.1 or WP_015853718.1 or WP_015854350.1 or WP_015855419.1 or (WP_015853718.1 and WP_015854350.1)

10. D-serine deaminase (SERD_D), EC 4.3.1.18
   D-Serine → Ammonium + Pyruvate  (cytosol)
   Genes: WP_015855579.1

11. L-threonine dehydrogenase (THRD), EC 1.1.1.103
   Nicotinamide adenine dinucleotide + L-Threonine → L-2-Amino-3-oxobutanoate + H+ + Nicotinamide adenine dinucleotide - reduced  (cytosol)
   Genes: WP_012763816.1